A KEGG organism pathway
Organism: Mastomys coucha (southern multimammate mouse) (Eukaryotes > Animals > Mammals > Rodents)
Genes are placed on KEGG's reference pathway by orthology. The organism may not use every step.

## Interactions and regulation (reference wiring, genes placed by orthology)
* Cd80/Cd86 activates Cd28.
* 116074277 [MHC2] group (116074277 [MHC2], 116074434 [MHC2], 116074843 [MHC2], 116074939 [MHC2], 116074952 [MHC2], 116074953 [MHC2], 116074954 [MHC2], 116075117 [MHC2], 116075136 [MHC2], 116075170 [MHC2]) activates 116084142 [TRAV]/116084801 [TRAV].
* 116074338 [MHC1] group (116074338 [MHC1], 116074448 [MHC1], 116074449 [MHC1], 116074450 [MHC1], 116074451 [MHC1], 116074620 [MHC1], 116074623 [MHC1], 116074625 [MHC1], 116074627 [MHC1], 116074637 [MHC1], 116074638 [MHC1], 116074642 [MHC1], 116074645 [MHC1], 116074664 [MHC1], 116075017 [MHC1], 116075078 [MHC1], 116075380 [MHC1], 116075381 [MHC1]) activates 116084142 [TRAV]/116084801 [TRAV].
* Faslg activates Fas.

## Genes
* Cpe (116069370): carboxypeptidase E [K01294; EC 3.4.17.10]
* 116084385: granzyme C [K01353; EC 3.4.21.79]
* 116084470: granzyme B [K01353; EC 3.4.21.79]
* 116084677: mast cell protease 8-like [K01353; EC 3.4.21.79]
* Gad2 (116089765): glutamate decarboxylase 2 [K01580; EC 4.1.1.15]
* Gad1 (116090288): glutamate decarboxylase 1 isoform X1 [K01580; EC 4.1.1.15]
* Tnf (116074547): tumor necrosis factor isoform X1 [K03156]
* Hspd1 (116089442): 60 kDa heat shock protein, mitochondrial [K04077; EC 5.6.1.7]
* Il1a (116090915): interleukin-1 alpha [K04383]
* Faslg (116070785): tumor necrosis factor ligand superfamily member 6 [K04389]
* Fas (116103761): tumor necrosis factor receptor superfamily member 6 [K04390]
* Il1b (116090916): interleukin-1 beta [K04519]
* 116101481: insulin [K04526]
* Ifng (116076208): interferon gamma [K04687]
* Il12a (116094048): interleukin-12 subunit alpha [K05406]
* Cd80 (116085901): T-lymphocyte activation antigen CD80 [K05412]
* Cd86 (116085876): T-lymphocyte activation antigen CD86 isoform X1 [K05413]
* Il12b (116077653): interleukin-12 subunit beta [K05425]
* Il2 (116094798): interleukin-2 [K05429]
* Lta (116074778): lymphotoxin-alpha [K05468]
* Cd28 (116088494): T-cell-specific surface glycoprotein CD28 [K06470]
* 116074338: H-2 class I histocompatibility antigen, L-D alpha chain-like isoform X1 [K06751]
* 116074448: H-2 class I histocompatibility antigen, alpha chain-like [K06751]
* 116074449: HLA class I histocompatibility antigen, A-32 alpha chain-like [K06751]
* 116074450: HLA class I histocompatibility antigen, A-11 alpha chain-like [K06751]
* 116074451: popy Class I histocompatibility antigen, A-1 alpha chain-like [K06751]
* 116074620: H-2 class I histocompatibility antigen, alpha chain-like isoform X1 [K06751]
* 116074623: H-2 class I histocompatibility antigen, Q10 alpha chain-like isoform X1 [K06751]
* 116074625: H-2 class I histocompatibility antigen, K-D alpha chain-like isoform X1 [K06751]
* 116074627: H-2 class I histocompatibility antigen, D-37 alpha chain-like isoform X1 [K06751]
* 116074637: HLA class I histocompatibility antigen, A-11 alpha chain-like [K06751]
* 116074638: HLA class I histocompatibility antigen, A-11 alpha chain-like [K06751]
* 116074642: DLA class I histocompatibility antigen, A9/A9 alpha chain-like isoform X1 [K06751]
* 116074645: H-2 class I histocompatibility antigen, Q9 alpha chain-like [K06751]
* 116074664: HLA class I histocompatibility antigen, alpha chain G-like [K06751]
* 116075017: saoe class I histocompatibility antigen, A alpha chain-like [K06751]
* 116075078: LOW QUALITY PROTEIN: BOLA class I histocompatibility antigen, alpha chain BL3-7-like [K06751]
* 116075380: class I histocompatibility antigen, Gogo-B*0101 alpha chain-like [K06751]
* 116075381: H-2 class I histocompatibility antigen, alpha chain-like [K06751]
* 116074277: class II histocompatibility antigen, M alpha chain isoform X1 [K06752]
* 116074434: rano class II histocompatibility antigen, D-1 beta chain-like [K06752]
* 116074843: H-2 class II histocompatibility antigen, I-E beta chain [K06752]
* 116074939: H-2 class II histocompatibility antigen, A-D beta chain [K06752]
* 116074952: HLA class II histocompatibility antigen, DP beta 1 chain-like isoform X1 [K06752]
* 116074953: RLA class II histocompatibility antigen, DP alpha-1 chain isoform X1 [K06752]
* 116074954: HLA class II histocompatibility antigen, DO alpha chain [K06752]
* 116075117: H-2 class II histocompatibility antigen, I-E alpha chain [K06752]
* 116075136: H-2 class II histocompatibility antigen, E-K alpha chain [K06752]
* 116075170: HLA class II histocompatibility antigen, DO beta chain [K06752]
* Ptprn2 (116080317): receptor-type tyrosine-protein phosphatase N2 isoform X1 [K07817; EC 3.1.3.48]
* Ptprn (116088603): receptor-type tyrosine-protein phosphatase-like N isoform X1 [K07817; EC 3.1.3.48]
* Prf1 (116074683): perforin-1 [K07818]
* 116084142: T cell receptor alpha chain V region [K10784]
* 116084801: T cell receptor alpha chain V region [K10784]
* Ica1 (116098573): islet cell auto antigen 1 [K19863]

This pathway is Type I diabetes mellitus - Mastomys coucha (southern multimammate mouse).
KEGG pathway mcoc04940
Class: Human Diseases > Endocrine and metabolic disease

Type I diabetes mellitus is a disease that results from autoimmune destruction of the insulin-producing beta-cells. Certain beta-cell proteins act as autoantigens after being processed by antigen-presenting cell (APC), such as macrophages and dendritic cells, and presented in a complex with MHC-II molecules on the surface of the APC. Then immunogenic signals from APC activate CD4+ T cells, predominantly of the Th1 subset. Antigen-activated Th1 cells produce IL-2 and IFNgamma. They activate macrophages and cytotoxic CD8+ T cells, and these effector cells may kill islet beta-cells by one or both of two types of mechanisms: (1) direct interactions of antigen-specific cytotoxic T cells with a beta-cell autoantigen-MHC-I complex on the beta-cell, and (2) non-specific inflammatory mediators, such as free radicals/oxidants and cytokines (IL-1, TNFalpha, TNFbeta, IFNgamma). Type I diabetes is a polygenic disease. One of the principle determining genetic factors in diabetes incidence is the inheritance of mutant MHC-II alleles. Another plausible candidate gene is the insulin gene.
